Organism: Ananas comosus
Source: MapMan bin assignment (PLAZA 5.0)

Genes assigned to this bin (1):
- LOC109722160 (protein GAMETE EXPRESSED 3)

MapMan bin: Cell cycle organisation > germline development > embryogenesis > regulatory factor (GEX3)
Identifier: 13.7.4.2
Parent bin: Cell cycle organisation > germline development > embryogenesis
